Selenocysteinyl-tRNA(Sec) biosynthesis in Nitratireductor pacificus pht-3B

Class: Aminoacyl-tRNA biosynthesis. Proteins placed by automatic annotation (unreviewed entries).

Sub-pathway: L-seryl-tRNA(Sec) from L-serine and tRNA(Sec)
Step 1 of 1: serine--tRNA ligase (EC 6.1.1.11). Genes: serS (NA2_20325, K2M7I1)
  tRNA(Ser) + L-serine + ATP = L-seryl-tRNA(Ser) + AMP + diphosphate + H(+) [RHEA:12292]
  tRNA(Sec) + L-serine + ATP = L-seryl-tRNA(Sec) + AMP + diphosphate + H(+) [RHEA:42580]
